Methylglyoxal degradation in Lachnellula willkommii

Class: Secondary metabolite metabolism. Proteins placed by automatic annotation (unreviewed entries).

Sub-pathway: (R)-lactate from methylglyoxal
Step 1 of 2: lactoylglutathione lyase (EC 4.4.1.5). Genes: glo1 (LAWI1_G004704, A0A559MCJ9)
  (R)-S-lactoylglutathione = methylglyoxal + glutathione [RHEA:19069]
Step 2 of 2: hydroxyacylglutathione hydrolase (EC 3.1.2.6). Genes: SPAC824.07 (LAWI1_G000927, A0A559MGB0)
  an S-(2-hydroxyacyl)glutathione + H2O = a 2-hydroxy carboxylate + glutathione + H(+) [RHEA:21864]
